Histidine metabolism in unclassified Muribaculaceae (metagenomic species pangenome msp_0531)
Subsystem of Gut microbiome atlas model msp_0531, a genome-scale metabolic model of unclassified Muribaculaceae (metagenomic species pangenome msp_0531). It holds 9 reactions.
The model file names no subsystems; reactions are grouped by the subsystem or pathway that their identifiers have in BiGG, VMH, KEGG or MetaCyc, so a group may be only a fragment of its pathway.

- ATP + PRPP => PPi + Phosphoribosyl-ATP in the cytosol. 1-(5-Phospho-D-ribosyl)-ATP:pyrophosphate phosphoribosyl-transferase (EC 2.4.2.17), no gene assigned.
- ATP + beta-Alanine + L-Histidine => PPi + AMP + Carnosine in the cytosol. L-Histidine:beta-alanine ligase (AMP-forming) (EC 6.3.2.11), no gene assigned.
- L-Histidine <=> NH3 + Urocanate in the cytosol. L-Histidine ammonia-lyase (EC 4.3.1.3), no gene assigned.
- H2O + 4-Imidazolone-5-propanoate => N-Formimino-L-glutamate in the cytosol. 4-imidazolone-5-propanoate amidohydrolase (EC 3.5.2.7), no gene assigned.
- L-Glutamate + 5-Formiminotetrahydrofolate <=> Tetrahydrofolate + N-Formimino-L-glutamate in the cytosol. 5-Formiminotetrahydrofolate:L-glutamate N-formiminotransferase (EC 2.1.2.5), no gene assigned.
- 4-Imidazolone-5-propanoate => H2O + Urocanate in the cytosol. 4,5-Dihydro-4-oxo-5-imidazolepropanoate hydro-lyase (EC 4.2.1.49), no gene assigned.
- H2O + L-histidinol-phosphate => Phosphate + H+ + L-Histidinol in the cytosol. L-Histidinol-phosphate phosphohydrolase (EC 3.1.3.15), no gene assigned.
- 2-Oxoglutarate + L-histidinol-phosphate <=> L-Glutamate + imidazole acetol-phosphate in the cytosol. 5-Amino-2-oxopentanoate:2-oxoglutarate aminotransferase (EC 2.6.1.9), no gene assigned.
- ATP + beta-Alanine + 1-Methylhistidine => PPi + AMP + Anserine in the cytosol. N(pai)-Methyl-L-histidine:beta-alanine ligase (AMP-forming) (EC 3.4.13.20, 6.3.2.11), no gene assigned.